Carbohydrate-active enzymes of one genome, by CAZy family (locus or protein name [GenBank protein]).
Glycoside Hydrolases (GH) in 28 proteins; GlycosylTransferases (GT) in 50 proteins; Carbohydrate Esterases (CE) in 6 proteins; Carbohydrate-Binding Modules (CBM) in 8 proteins

GH2 (1): AIPGAP_19055 [XYJ76182.1]
GH3 (1): AIPGAP_12920 (NagZ) [XYJ74988.1]
GH13 (3): AIPGAP_26830 (AmyA) [XYJ77718.1]; AIPGAP_26865 (TreY) [XYJ77725.1]; AIPGAP_26835 (TreS) [XYJ77719.1]
GH15 (1): AIPGAP_02155 (Sga1) [XYJ72894.1]
GH23 (7): AIPGAP_16395 (MltE) [XYJ75674.1]; AIPGAP_05010 (MltE) [XYJ73455.1]; AIPGAP_12520 (MltF) [XYJ74914.1]; AIPGAP_13495 (MltE) [XYJ75102.1]; AIPGAP_03535 (MltF) [XYJ73166.1]; AIPGAP_14470 [XYJ75294.1]; AIPGAP_01260 (MltE) [XYJ72717.1]
GH37 (1): AIPGAP_29535 (TreF) [XYJ78256.1]
GH73 (1): AIPGAP_20350 (FlgJ) [XYJ76435.1]
GH77 (1): AIPGAP_26850 (MalQ) [XYJ77722.1]
GH87 (1): AIPGAP_09440 [XYJ74317.1]
GH102 (1): AIPGAP_16755 (MltA) [XYJ75740.1]
GH103 (1): AIPGAP_04070 (MltB) [XYJ73271.1]
GH114 (1): AIPGAP_17005 [XYJ75790.1]
GH166+CE21 (1): AIPGAP_30080 [XYJ78365.1]
GH186 (2): AIPGAP_27660 [XYJ77882.1]; AIPGAP_25300 (MdoG) [XYJ77414.1]
GHnc (2): AIPGAP_33985 [XYJ79139.1]; AIPGAP_33995 [XYJ79141.1]
GT1 (1): AIPGAP_00490 (YjiC) [XYJ72563.1]
GT2 (11): AIPGAP_19175 (WcaE) [XYJ76206.1]; AIPGAP_14650 [XYJ75329.1]; AIPGAP_09410 [XYJ74311.1]; AIPGAP_09405 [XYJ74310.1]; AIPGAP_04560 (WcaA) [XYJ73369.1]; AIPGAP_29895 (HpnB) [XYJ78328.1]; AIPGAP_27245 (WcaA) [XYJ77799.1]; AIPGAP_03645 (WcaA) [XYJ73188.1]; AIPGAP_25305 (MdoH) [XYJ77415.1]; AIPGAP_23000 (BcsA) [XYJ76957.1]; AIPGAP_27345 (WcaA) [XYJ77819.1]
GT4 (13): AIPGAP_19100 [XYJ76191.1]; AIPGAP_09420 [XYJ74313.1]; AIPGAP_19120 [XYJ76195.1]; AIPGAP_14670 [XYJ75333.1]; AIPGAP_14590 (RfaB) (fragment) [XYJ75317.1]; AIPGAP_05200 (MgtA) [XYJ73491.1]; AIPGAP_20490 (SenB) [XYJ76463.1]; AIPGAP_30055 (PelF) [XYJ78360.1]; AIPGAP_04555 (RfaB) [XYJ73368.1]; AIPGAP_14665 [XYJ75332.1]; AIPGAP_14625 [XYJ75324.1]; AIPGAP_14615 [XYJ75322.1]; AIPGAP_09415 [XYJ74312.1]
GT4+GT4 (1): AIPGAP_14685 [XYJ75336.1]
GT9 (3): AIPGAP_14600 (WaaC) [XYJ75319.1]; AIPGAP_02820 (WaaF) [XYJ73023.1]; AIPGAP_04575 (WaaC) [XYJ73372.1]
GT19 (1): AIPGAP_10350 (LpxB) [XYJ74499.1]
GT20 (1): AIPGAP_02160 (OtsA) [XYJ72895.1]
GT21 (1): AIPGAP_29915 (HpnI) [XYJ78332.1]
GT25 (1): AIPGAP_04565 [XYJ73370.1]
GT28 (1): AIPGAP_16545 (MurG) [XYJ75703.1]
GT30 (1): AIPGAP_14595 (WaaA) [XYJ75318.1]
GT35 (1): AIPGAP_26855 (GlgP) [XYJ77723.1]
GT51 (7): AIPGAP_29800 (MrcA) [XYJ78309.1]; AIPGAP_03345 (MrcA) [XYJ73128.1]; AIPGAP_17405 (MrcA) [XYJ75867.1]; AIPGAP_18595 (PbpC) [XYJ76091.1]; AIPGAP_15990 (MtgA) [XYJ75594.1]; AIPGAP_28900 (MrcA) [XYJ78130.1]; AIPGAP_29205 (MrcA) [XYJ78191.1]
GT83 (2): AIPGAP_07185 [XYJ73879.1]; AIPGAP_27230 (ArnT) [XYJ77796.1]
GT104 (1): AIPGAP_12910 (EarP) [XYJ74986.1]
GT119 (2): AIPGAP_16550 (FtsW) [XYJ75704.1]; AIPGAP_00595 (RodA) [XYJ72584.1]
GT121 (2): AIPGAP_14585 [XYJ75316.1]; AIPGAP_02780 (RfaL) [XYJ73015.1]
CE4 (3): AIPGAP_27380 (Cda1) [XYJ77826.1]; AIPGAP_05090 [XYJ73470.1]; AIPGAP_31455 [XYJ78639.1]
CE9 (1): AIPGAP_01595 (NagA) [XYJ72783.1]
CE11 (1): AIPGAP_16510 (LpxC) [XYJ75696.1]
CBM48+GH13 (3): AIPGAP_26845 (GlgX) [XYJ77721.1]; AIPGAP_26840 (GlgB) [XYJ77720.1]; AIPGAP_26860 (TreZ) [XYJ77724.1]
CBM50 (5): AIPGAP_18730 (XkdP) [XYJ76117.1]; AIPGAP_30040 (FecR) [XYJ78357.1]; AIPGAP_05260 (LysM) [XYJ73503.1]; AIPGAP_05900 [XYJ73629.1]; AIPGAP_12050 [XYJ74829.1]

Together, these records describe Cupriavidus necator H1.